L-arginine biosynthesis in Pseudalgibacter alginicilyticus

Class: Amino-acid biosynthesis. Proteins placed by automatic annotation (unreviewed entries).

Sub-pathway: N(2)-acetyl-L-ornithine from L-glutamate
Step 2 of 4: acetylglutamate kinase (EC 2.7.2.8). Genes: argB (APS56_07475, A0A0P0D499)
  N-acetyl-L-glutamate + ATP = N-acetyl-L-glutamyl 5-phosphate + ADP [RHEA:14629]
Step 3 of 4: N-acetyl-gamma-glutamyl-phosphate reductase (EC 1.2.1.38). Genes: argC (APS56_07500, A0A0P0DAS1)
  N-acetyl-L-glutamate 5-semialdehyde + phosphate + NADP(+) = N-acetyl-L-glutamyl 5-phosphate + NADPH + H(+) [RHEA:21588]

Sub-pathway: carbamoyl phosphate from bicarbonate
Step 1 of 1: carbamoyl-phosphate synthase (glutamine-hydrolyzing) (EC 6.3.5.5). Genes: carA (APS56_14080, A0A0P0CZU5)
  hydrogencarbonate + L-glutamine + 2 ATP + H2O = carbamoyl phosphate + L-glutamate + 2 ADP + phosphate + 2 H(+) [RHEA:18633]
  L-glutamine + H2O = L-glutamate + NH4(+) [RHEA:15889]

Sub-pathway: L-arginine from L-ornithine and carbamoyl phosphate
Step 3 of 3: argininosuccinate lyase (EC 4.3.2.1). Genes: APS56_07465 (A0A0P0CKM7)
  2-(N(omega)-L-arginino)succinate = fumarate + L-arginine [RHEA:24020]

Not placed at a step:
Member: N-succinylornithine carbamoyltransferase (EC 2.1.3.11). Genes: argF' (APS56_07480, A0A0N7HYD8)
  N(2)-succinyl-L-ornithine + carbamoyl phosphate = N(2)-succinyl-L-citrulline + phosphate + H(+) [RHEA:25884]
Other members. Genes: APS56_07505 (A0A0P0CFP0)
